Organism: Marchantia polymorpha
Source: MapMan bin assignment (MapMan store resource 538)

Nodulin-26-like intrinsic protein (1):
mapoly0008s0101

Plasma membrane intrinsic protein (16):
mapoly0114s0059, mapoly0002s0018, mapoly0044s0027, mapoly0114s0060, mapoly0227s0001, mapoly0044s0029, mapoly0309s0001, mapoly0240s0004, mapoly0853s0001, mapoly0201s0003, mapoly0240s0003, mapoly0044s0028, mapoly0042s0022, mapoly0041s0003, mapoly0107s0020, mapoly0044s0026

Tonoplast intrinsic protein (11):
mapoly0001s0424, mapoly0005s0187, mapoly0005s0188, mapoly0135s0053, mapoly0135s0054, mapoly0135s0055, mapoly0135s0056, mapoly0223s0004, mapoly0223s0005, mapoly0223s0006, mapoly0223s0007

Small basic intrinsic protein (4):
mapoly0059s0003, mapoly1037s0001, mapoly0119s0015, mapoly0059s0002

X-intrinsic protein (1):
mapoly0004s0233

MapMan bin: Solute transport > channels > MIP family
Identifier: 24.3.1
Parent bin: Solute transport > channels
Child terms with annotated genes: Solute transport > channels > MIP family > Nodulin-26-like intrinsic protein (NIP) (1); Solute transport > channels > MIP family > plasma membrane intrinsic protein (PIP) (16); Solute transport > channels > MIP family > tonoplast intrinsic protein (TIP) (11); Solute transport > channels > MIP family > small basic intrinsic protein (SIP) (4); Solute transport > channels > MIP family > X-intrinsic protein (XIP) (1)
